L-phenylalanine biosynthesis in Crinalium epipsammum PCC 9333

Class: Amino-acid biosynthesis. Proteins placed by automatic annotation (unreviewed entries).

Sub-pathway: phenylpyruvate from prephenate
Step 1 of 1: prephenate dehydratase (EC 4.2.1.51). Genes: pheA (Cri9333_3025, K9W237)
  prephenate + H(+) = 3-phenylpyruvate + CO2 + H2O [RHEA:21648]
